Organism: Aphanizomenon flos-aquae DEX188, genome GCA_017346855.1 (Cyanobacteriota); 4 of 9 orthologous groups of one pathway present.

- LpxA, Acyl-[acyl carrier protein]--UDP-N-acetylglucosamine O-acyltransferase (COG1043; EC 2.3.1.129): HEQ12_14040 (QSV67922.1, 271 aa)
- LpxC, UDP-3-O-acyl-N-acetylglucosamine deacetylase (COG0774; EC 3.5.1.108): HEQ12_14030 (QSV67920.1, 282 aa)
- LpxD, UDP-3-O-[3-hydroxymyristoyl] glucosamine N-acyltransferase (COG1044; EC 2.3.1.191): HEQ12_13225 (QSV67781.1, 246 aa), HEQ12_19330 (QSV68832.1, 348 aa)
- LpxB, Lipid A disaccharide synthetase (COG0763; EC 2.4.1.182): HEQ12_13360 (QSV67806.1, 412 aa), HEQ12_14045 (QSV67923.1, 385 aa)
Not found in this genome: LpxK (COG1663), KdsA (COG2877), KdsB (COG1212), KdtA (COG1519), LpxP (COG1560)

Pathway or system: Lipid A biosynthesis.
